A KEGG organism pathway
Organism: Physeter macrocephalus (sperm whale) (Eukaryotes > Animals > Mammals > Artiodactyla)
Derived from the reference map by orthology, which does not show that the pathway is active here.

Interactions and regulation (reference wiring, genes placed by orthology)
Key: -> activation, -| inhibition, => induced expression, =| repressed expression, --- binding, -+- dissociation, ..> indirect effect, -/- lost interaction, ... state change.
Corticosterone => PNPLA2 (indirect effect)
PNPLA2 --- ABHD5
TSHB/CGA -> TSHR
TSHR -> GNAS/102987258 [GNAS]/102988341 [GNAS]
GNAS/102987258 [GNAS]/102988341 [GNAS] -> ADCY1 group (ADCY1, ADCY2, ADCY3, ADCY4, ADCY5, ADCY6, ADCY7, ADCY8, ADCY9)
ADCY1 group -> 3',5'-Cyclic AMP
3',5'-Cyclic AMP -> PRKACB/PRKACA
PRKACB/PRKACA -> PLIN1; LIPE (phosphorylation)
L-Adrenaline -> ADRB1/ADRB2/ADRB3
ADRB1/ADRB2/ADRB3 -> GNAS/102987258 [GNAS]/102988341 [GNAS]
L-Noradrenaline -> ADRB1/ADRB2/ADRB3
CIDEC --- PLIN1
102974182 [FABP4] --- Fatty acid
NPPA -> NPR1
NPR1 -> 3',5'-Cyclic GMP
3',5'-Cyclic GMP -> PRKG1/PRKG2
PRKG1/PRKG2 -> PLIN1; LIPE (phosphorylation)
102988839 [PLA2G16] -> Arachidonate
IRS1 group (IRS1, IRS2, IRS4, 102982336 [IRS3]) -> PIK3CB group (PIK3CB, PIK3CD, PIK3CA, PIK3R3, PIK3R1, PIK3R2)
PIK3CB group -> AKT3/AKT1/102990087 [AKT] (indirect effect)
AKT3/AKT1/102990087 [AKT] -> PDE3B
Adenosine -> 102995842 [ADORA1]
102995842 [ADORA1] -> GNAI2/GNAI1/GNAI3
GNAI2/GNAI1/GNAI3 -| ADCY1 group
Prostaglandin E2 -> PTGER3
PTGER3 -> GNAI2/GNAI1/GNAI3
NPY -> NPY1R
NPY1R -> GNAI2/GNAI1/GNAI3

Genes
PTGS1 (102996994): prostaglandin G/H synthase 1 isoform X2 [K00509; EC 1.14.99.1]
PIK3CB (102977108): phosphatidylinositol 4,5-bisphosphate 3-kinase catalytic subunit beta isoform [K00922; EC 2.7.1.153]
PIK3CD (102978952): phosphatidylinositol 4,5-bisphosphate 3-kinase catalytic subunit delta isoform [K00922; EC 2.7.1.153]
PIK3CA (102986098): phosphatidylinositol 4,5-bisphosphate 3-kinase catalytic subunit alpha isoform [K00922; EC 2.7.1.153]
MGLL (102996999): monoglyceride lipase isoform X16 [K01054; EC 3.1.1.23]
PIK3R3 (102975555): phosphatidylinositol 3-kinase regulatory subunit gamma [K02649]
PIK3R1 (102991192): phosphatidylinositol 3-kinase regulatory subunit alpha isoform X2 [K02649]
PIK3R2 (102991779): phosphatidylinositol 3-kinase regulatory subunit beta [K02649]
ADRB1 (112064233): beta-1 adrenergic receptor [K04141]
ADRB2 (102993945): beta-2 adrenergic receptor isoform X1 [K04142]
ADRB3 (102995353): LOW QUALITY PROTEIN: beta-3 adrenergic receptor [K04143]
NPY1R (102977943): neuropeptide Y receptor type 1 [K04204]
TSHR (102992777): thyrotropin receptor [K04249]
PTGER3 (102995074): prostaglandin E2 receptor EP3 subtype isoform X5 [K04260]
102995842: adenosine receptor A1 [K04265]
PRKACB (102981091): cAMP-dependent protein kinase catalytic subunit beta isoform X1 [K04345; EC 2.7.11.11]
PRKACA (102995361): cAMP-dependent protein kinase catalytic subunit alpha isoform X1 [K04345; EC 2.7.11.11]
AKT3 (102976971): RAC-gamma serine/threonine-protein kinase isoform X3 [K04456; EC 2.7.11.1]
AKT1 (102981524): RAC-alpha serine/threonine-protein kinase isoform X1 [K04456; EC 2.7.11.1]
102990087: RAC-beta serine/threonine-protein kinase [K04456; EC 2.7.11.1]
INS (112062628): insulin [K04526]
GNAI2 (102996618): guanine nucleotide-binding protein G(i) subunit alpha-2 [K04630]
GNAI1 (102996666): guanine nucleotide-binding protein G(i) subunit alpha-1 [K04630]
GNAI3 (102997009): guanine nucleotide-binding protein G(i) subunit alpha-3 [K04630]
102987258: guanine nucleotide-binding protein G(s) subunit alpha [K04632]
102988341: guanine nucleotide-binding protein G(s) subunit alpha [K04632]
GNAS (102993267): guanine nucleotide-binding protein G(s) subunit alpha isoform X2 [K04632]
NPY (102974409): pro-neuropeptide Y isoform X2 [K05232]
TSHB (102990145): thyrotropin subunit beta [K05251]
IRS2 (112064787): insulin receptor substrate 2 isoform X2 [K07187]
LIPE (102989235): hormone-sensitive lipase isoform X1 [K07188; EC 3.1.1.79]
PRKG1 (102991499): cGMP-dependent protein kinase 1 isoform X1 [K07376; EC 2.7.11.12]
ADCY1 (102981199): adenylate cyclase type 1 [K08041; EC 4.6.1.1]
ADCY2 (102991224): adenylate cyclase type 2 [K08042; EC 4.6.1.1]
ADCY3 (102989136): adenylate cyclase type 3 isoform X3 [K08043; EC 4.6.1.1]
ADCY4 (102985820): adenylate cyclase type 4 isoform X1 [K08044; EC 4.6.1.1]
ADCY5 (102983319): adenylate cyclase type 5 [K08045; EC 4.6.1.1]
ADCY6 (102986152): adenylate cyclase type 6 isoform X1 [K08046; EC 4.6.1.1]
ADCY7 (102985075): adenylate cyclase type 7 isoform X4 [K08047; EC 4.6.1.1]
ADCY8 (102975211): adenylate cyclase type 8 [K08048; EC 4.6.1.1]
ADCY9 (102995803): adenylate cyclase type 9 [K08049; EC 4.6.1.1]
CGA (102995513): glycoprotein hormones alpha chain [K08522]
102974182: fatty acid-binding protein 4, adipocyte [K08753]
PLIN1 (102977790): perilipin-1 [K08768]
AQP7 (102995077): LOW QUALITY PROTEIN: aquaporin-7 [K08771]
PTGS2 (102982708): prostaglandin G/H synthase 2 [K11987; EC 1.14.99.1]
NPR1 (102982050): atrial natriuretic peptide receptor 1 isoform X1 [K12323; EC 4.6.1.2]
NPPA (102985624): natriuretic peptide A [K12334]
PDE3B (102986230): cGMP-inhibited 3',5'-cyclic phosphodiesterase 3B isoform X1 [K13296; EC 3.1.4.17]
ABHD5 (102993140): 1-acylglycerol-3-phosphate O-acyltransferase ABHD5 isoform X7 [K13699; EC 2.3.1.51]
IRS1 (102992290): insulin receptor substrate 1 [K16172]
PNPLA2 (102980462): patatin-like phospholipase domain-containing protein 2 [K16816; EC 3.1.1.3]
102988839: phospholipase A and acyltransferase 3 isoform X1 [K16817; EC 3.1.1.32, 3.1.1.4]
102982336: insulin receptor substrate 3 [K17445]
IRS4 (102989579): insulin receptor substrate 4 [K17446]
PRKG2 (102985621): cGMP-dependent protein kinase 2 isoform X1 [K19477; EC 2.7.11.12]
CIDEC (102975765): cell death activator CIDE-C [K25878]

The pathway described above: Regulation of lipolysis in adipocytes - Physeter macrocephalus (sperm whale)
KEGG pathway pcad04923
Class: Organismal Systems > Endocrine system

Lipolysis in adipocytes, the hydrolysis of triacylglycerol (TAG) to release fatty acids (FAs) and glycerol for use by other organs as energy substrates, is a unique function of white adipose tissue. Lipolysis is under tight hormonal control. During fasting, catecholamines, by binding to Gs-coupled-adrenergic receptors (-AR), activate adenylate cyclase (AC) to increase cAMP and activate protein kinase A (PKA). PKA phosphorylates target protein such as hormone-sensitive lipase (HSL) and perilipin 1 (PLIN). PLIN phosphorylation is a key event in the sequential activation of TAG hydrolysis involving adipose triglyceride lipase (ATGL), HSL, and monoglyceride lipase (MGL). During the fed state, insulin, through activation of phosphodiesterase-3B (PDE-3B), inhibits catecholamine-induced lipolysis via the degradation of cAMP.
